Organism: Corynebacterium mustelae. Proteins placed by automatic annotation (unreviewed entries).

Sub-pathway: pyridoxine 5'-phosphate from D-erythrose 4-phosphate
Step 3 of 5: phosphoserine transaminase (EC 2.6.1.52). Genes: serC (CMUST_04715, A0A0G3H2G5)
  4-(phosphooxy)-L-threonine + 2-oxoglutarate = (R)-3-hydroxy-2-oxo-4-phosphooxybutanoate + L-glutamate [RHEA:16573]
  O-phospho-L-serine + 2-oxoglutarate = 3-phosphooxypyruvate + L-glutamate [RHEA:14329]

Pathway: pyridoxine 5'-phosphate biosynthesis (cofactor biosynthesis) in Corynebacterium mustelae.
